# Alanine, aspartate and glutamate metabolism - Pseudoalteromonas xiamenensis
KEGG pathway pxi00250
Organism: Pseudoalteromonas xiamenensis (Prokaryotes > Bacteria > other Gammaproteobacteria > Pseudoalteromonas)
The steps and any description are KEGG's general ones. This genome's genes are matched to them by orthology.
Class: Metabolism > Amino acid metabolism

Reactions:
* Succinate semialdehyde => Succinate. Succinate semialdehyde + NAD+ + H2O <=> Succinate + NADH + H+ (R00713, EC 1.2.1.16). Catalysed by succinate-semialdehyde dehydrogenase / glutarate-semialdehyde dehydrogenase: J5O05_08360.
* Succinate semialdehyde => Succinate. Succinate semialdehyde + NADP+ + H2O <=> Succinate + NADPH + H+ (R00714, EC 1.2.1.16, 1.2.1.79). Catalysed by succinate-semialdehyde dehydrogenase / glutarate-semialdehyde dehydrogenase: J5O05_08360.
* L-Glutamate <=> Ammonia + 2-Oxoglutarate. L-Glutamate + NAD+ + H2O <=> 2-Oxoglutarate + Ammonia + NADH + H+ (R00243, EC 1.4.1.2). Catalysed by glutamate dehydrogenase: J5O05_00470.
* L-Glutamate <=> Ammonia + 2-Oxoglutarate. L-Glutamate + NADP+ + H2O <=> 2-Oxoglutarate + Ammonia + NADPH + H+ (R00248, EC 1.4.1.13). Catalysed by glutamate synthase (NADPH) large chain: gltB (J5O05_03035); glutamate synthase (NADPH) small chain: J5O05_03030.
* L-Glutamine + 2-Oxoglutarate => L-Glutamate. 2 L-Glutamate + NADP+ <=> L-Glutamine + 2-Oxoglutarate + NADPH + H+ (R00114, EC 1.4.1.13). Catalysed by glutamate synthase (NADPH) large chain: gltB; glutamate synthase (NADPH) small chain: J5O05_03030.
* L-Glutamate => L-Glutamine. ATP + L-Glutamate + Ammonia <=> ADP + Orthophosphate + L-Glutamine (R00253, EC 6.3.1.2). Catalysed by glutamine synthetase: glnA (J5O05_12275).
* L-Glutamine => Ammonia + L-Glutamate. L-Glutamine + H2O <=> L-Glutamate + Ammonia (R00256, EC 3.5.1.2, 6.3.5.5). Catalysed by glutaminase: glsB (J5O05_12835); carbamoyl-phosphate synthase large subunit: carB (J5O05_02595); carbamoyl-phosphate synthase small subunit: carA (J5O05_02590).
* L-Glutamine => Carbamoyl phosphate. 2 ATP + L-Glutamine + HCO3- + H2O <=> 2 ADP + Orthophosphate + L-Glutamate + Carbamoyl phosphate (R00575, EC 6.3.5.5). Catalysed by carbamoyl-phosphate synthase large subunit: carB; carbamoyl-phosphate synthase small subunit: carA.
* 2-Oxoglutaramate => 2-Oxoglutarate. 2-Oxoglutaramate + H2O <=> 2-Oxoglutarate + Ammonia (R00269, EC 3.5.1.3). Catalysed by omega-amidase: J5O05_08980.
* L-Glutamine => D-Glucosamine 6-phosphate. L-Glutamine + D-Fructose 6-phosphate <=> L-Glutamate + D-Glucosamine 6-phosphate (R00768, EC 2.6.1.16). Catalysed by glutamine---fructose-6-phosphate transaminase (isomerizing): glmS (J5O05_09825).
* L-Glutamine => 5-Phosphoribosylamine. 5-Phosphoribosylamine + Diphosphate + L-Glutamate <=> L-Glutamine + 5-Phospho-alpha-D-ribose 1-diphosphate + H2O (R01072, EC 2.4.2.14). Catalysed by amidophosphoribosyltransferase: purF (J5O05_03630).
* L-Alanine <=> Pyruvate. L-Alanine + 2-Oxoglutarate <=> Pyruvate + L-Glutamate (R00258, EC 2.6.1.2). Catalysed by alanine-synthesizing transaminase: J5O05_02090.
* Pyruvate => L-Alanine. L-Alanine + NAD+ + H2O <=> Pyruvate + Ammonia + NADH + H+ (R00396, EC 1.4.1.1). Catalysed by alanine dehydrogenase: ald (J5O05_01315).
* 2-Oxosuccinamate => Oxaloacetate. 2-Oxosuccinamate + H2O <=> Oxaloacetate + Ammonia (R00348, EC 3.5.1.3). Catalysed by omega-amidase: J5O05_08980.
* L-Aspartate <=> Oxaloacetate. L-Aspartate + 2-Oxoglutarate <=> Oxaloacetate + L-Glutamate (R00355, EC 2.6.1.1). Catalysed by aspartate aminotransferase: J5O05_03355.
* L-Aspartate => Oxaloacetate. L-Aspartate + H2O + Oxygen <=> Oxaloacetate + Ammonia + Hydrogen peroxide (R00357, EC 1.4.3.16). Catalysed by L-aspartate oxidase: nadB (J5O05_14095).
* L-Aspartate => L-Asparagine. ATP + L-Aspartate + Ammonia <=> AMP + Diphosphate + L-Asparagine (R00483, EC 6.3.1.1). Catalysed by aspartate--ammonia ligase: J5O05_12470.
* L-Asparagine => L-Aspartate. L-Asparagine + H2O <=> L-Aspartate + Ammonia (R00485, EC 3.5.1.1). Catalysed by L-asparaginase: ansA (J5O05_01575); L-asparaginase / beta-aspartyl-peptidase: J5O05_03290.
* L-Aspartate <=> L-Asparagine. ATP + L-Aspartate + L-Glutamine + H2O <=> AMP + Diphosphate + L-Asparagine + L-Glutamate (R00578, EC 6.3.5.4). Catalysed by asparagine synthase (glutamine-hydrolysing): asnB (J5O05_00300).
* L-Aspartate => N6-(1,2-Dicarboxyethyl)-AMP. GTP + IMP + L-Aspartate <=> GDP + Orthophosphate + N6-(1,2-Dicarboxyethyl)-AMP (R01135, EC 6.3.4.4). Catalysed by adenylosuccinate synthase: J5O05_06765.
* N6-(1,2-Dicarboxyethyl)-AMP => Fumarate. N6-(1,2-Dicarboxyethyl)-AMP <=> Fumarate + AMP (R01083, EC 4.3.2.2). Catalysed by adenylosuccinate lyase: purB (J5O05_01880).
* L-Aspartate => N-Carbamoyl-L-aspartate. Carbamoyl phosphate + L-Aspartate <=> Orthophosphate + N-Carbamoyl-L-aspartate (R01397, EC 2.1.3.2). Catalysed by aspartate carbamoyltransferase catalytic subunit: J5O05_13055.
* L-Aspartate => N-(L-Arginino)succinate. ATP + L-Citrulline + L-Aspartate <=> AMP + Diphosphate + N-(L-Arginino)succinate (R01954, EC 6.3.4.5). Catalysed by argininosuccinate synthase: J5O05_12160.
* N-(L-Arginino)succinate => Fumarate. N-(L-Arginino)succinate <=> Fumarate + L-Arginine (R01086, EC 4.3.2.1). Catalysed by argininosuccinate lyase: argH (J5O05_12165).
